# Valine, leucine and isoleucine biosynthesis - Rossellomorea vietnamensis
KEGG pathway bvq00290
Organism: Rossellomorea vietnamensis (Prokaryotes > Bacteria > Bacilli > Rossellomorea)
Derived from the reference map by orthology, which does not show that the pathway is active here.
Class: Metabolism > Amino acid metabolism

Valine/isoleucine biosynthesis, pyruvate => valine / 2-oxobutanoate => isoleucine (module M00019, partly present)
1) Pyruvate => (S)-2-Acetolactate. (S)-2-Acetolactate + CO2 <=> 2 Pyruvate (R00226, EC 2.2.1.6). Catalysed by acetolactate synthase I/II/III large subunit: ilvB (FHE72_02715); acetolactate synthase I/III small subunit: ilvN (FHE72_02720).
2) (S)-2-Acetolactate <=> 3-Hydroxy-3-methyl-2-oxobutanoic acid (R05071, EC 1.1.1.86). Catalysed by ketol-acid reductoisomerase: ilvC (FHE72_02725).
3) 3-Hydroxy-3-methyl-2-oxobutanoic acid <=> (R)-2,3-Dihydroxy-3-methylbutanoate. (R)-2,3-Dihydroxy-3-methylbutanoate + NADP+ <=> 3-Hydroxy-3-methyl-2-oxobutanoic acid + NADPH + H+ (R04440, EC 1.1.1.86). Catalysed by ketol-acid reductoisomerase: ilvC.
* Alternative to steps 2-3: (S)-2-Acetolactate => (R)-2,3-Dihydroxy-3-methylbutanoate. (R)-2,3-Dihydroxy-3-methylbutanoate + NADP+ <=> (S)-2-Acetolactate + NADPH + H+ (R04439, EC 1.1.1.86). Catalysed by ketol-acid reductoisomerase: ilvC.
4) (R)-2,3-Dihydroxy-3-methylbutanoate => 3-Methyl-2-oxobutanoic acid. Reaction R04441. No gene is listed for this step.
5) 3-Methyl-2-oxobutanoic acid => L-Valine. L-Valine + 2-Oxoglutarate <=> 3-Methyl-2-oxobutanoic acid + L-Glutamate (R01214, EC 2.6.1.42). Catalysed by branched-chain amino acid aminotransferase: ilvE (FHE72_02705).
6) New starting compound: 2-Oxobutanoate => (S)-2-Aceto-2-hydroxybutanoate. Pyruvate + 2-Oxobutanoate <=> (S)-2-Aceto-2-hydroxybutanoate + CO2 (R08648, EC 2.2.1.6). Catalysed by acetolactate synthase I/II/III large subunit: ilvB; acetolactate synthase I/III small subunit: ilvN.
7) (S)-2-Aceto-2-hydroxybutanoate <=> (R)-3-Hydroxy-3-methyl-2-oxopentanoate (R05069, EC 1.1.1.86). Catalysed by ketol-acid reductoisomerase: ilvC.
8) (R)-3-Hydroxy-3-methyl-2-oxopentanoate <=> (R)-2,3-Dihydroxy-3-methylpentanoate. (R)-2,3-Dihydroxy-3-methylpentanoate + NADP+ <=> (R)-3-Hydroxy-3-methyl-2-oxopentanoate + NADPH + H+ (R05068, EC 1.1.1.86). Catalysed by ketol-acid reductoisomerase: ilvC.
9) (R)-2,3-Dihydroxy-3-methylpentanoate => (S)-3-Methyl-2-oxopentanoic acid. Reaction R05070. No gene is listed for this step.
10) (S)-3-Methyl-2-oxopentanoic acid => L-Isoleucine. L-Isoleucine + 2-Oxoglutarate <=> (S)-3-Methyl-2-oxopentanoic acid + L-Glutamate (R02199, EC 2.6.1.42). Catalysed by branched-chain amino acid aminotransferase: ilvE.

Further reactions
* (R)-2-Methylmalate => 2-Methylmaleate. (R)-2-Methylmalate <=> 2-Methylmaleate + H2O (R03896, EC 4.2.1.35). Catalysed by 3-isopropylmalate/(R)-2-methylmalate dehydratase small subunit: leuD (FHE72_02745).
* 2-Methylmaleate => D-erythro-3-Methylmalate. 2-Methylmaleate + H2O <=> D-erythro-3-Methylmalate (R03898, EC 4.2.1.35). Catalysed by 3-isopropylmalate/(R)-2-methylmalate dehydratase small subunit: leuD.
* 3-Methyl-2-oxobutanoic acid + Acetyl-CoA => alpha-Isopropylmalate. alpha-Isopropylmalate + CoA <=> Acetyl-CoA + 3-Methyl-2-oxobutanoic acid + H2O (R01213, EC 2.3.3.13). Catalysed by 2-isopropylmalate synthase: FHE72_02730.
* alpha-Isopropylmalate <=> 2-Isopropylmaleate. alpha-Isopropylmalate <=> 2-Isopropylmaleate + H2O (R03968, EC 4.2.1.33). Catalysed by 3-isopropylmalate/(R)-2-methylmalate dehydratase small subunit: leuD.
* (2R,3S)-3-Isopropylmalate <=> 2-Isopropylmaleate. (2R,3S)-3-Isopropylmalate <=> 2-Isopropylmaleate + H2O (R04001, EC 4.2.1.33). Catalysed by 3-isopropylmalate/(R)-2-methylmalate dehydratase small subunit: leuD.
* 3-Methyl-2-oxobutanoic acid => L-Valine. L-Valine + H2O + NAD+ <=> 3-Methyl-2-oxobutanoic acid + Ammonia + NADH + H+ (R01434, EC 1.4.1.9). Catalysed by leucine dehydrogenase: FHE72_14610.
* (S)-3-Methyl-2-oxopentanoic acid => L-Isoleucine. L-Isoleucine + NAD+ + H2O <=> (S)-3-Methyl-2-oxopentanoic acid + Ammonia + NADH + H+ (R02196, EC 1.4.1.9). Catalysed by leucine dehydrogenase: FHE72_14610.
* L-Leucine <=> 4-Methyl-2-oxopentanoate. L-Leucine + H2O + NAD+ <=> 4-Methyl-2-oxopentanoate + Ammonia + NADH + H+ (R01088, EC 1.4.1.9). Catalysed by leucine dehydrogenase: FHE72_14610.
* L-Leucine <=> 4-Methyl-2-oxopentanoate. L-Leucine + 2-Oxoglutarate <=> 4-Methyl-2-oxopentanoate + L-Glutamate (R01090, EC 2.6.1.42). Catalysed by branched-chain amino acid aminotransferase: ilvE.
